Folate Metabolism in Cloacibacillus porcorum CL 84
Subsystem of EMBL GEMs Cloacibacillus porcorum CL 84, a genome-scale metabolic model of Cloacibacillus porcorum CL 84. It holds 9 reactions and 7 genes.
The model file names no subsystems; reactions are grouped by the subsystem or pathway that their identifiers have in BiGG, VMH, KEGG or MetaCyc, so a group may be only a fragment of its pathway.

1. Formimidoyltransferase cyclodeaminase reversible, EC 4.3.1.4
   2 H+ + 5forthf c → 5,10-Methenyltetrahydrofolate + Ammonium  (cytosol)

2. Methenyltetrahydrofolate cyclohydrolase, EC 3.5.4.9
   H2O + 5,10-Methenyltetrahydrofolate ⇌ 10-Formyltetrahydrofolate + H+  (cytosol)
   Genes: BED41_RS07855 or BED41_RS11545

3. Methylenetetrahydrofolate dehydrogenase (NADP), EC 1.5.1.5
   5,10-Methylenetetrahydrofolate + NADP+ ⇌ 5,10-Methenyltetrahydrofolate + NADPH  (cytosol)
   Genes: BED41_RS11545

4. Glycolaldehyde dehydrogenase, EC 1.2.1.21
   Glycolaldehyde + H2O + NAD+ → Glycolate + 2 H+ + NADH  (cytosol)

5. Formimidoyltransferase cyclodeaminase, EC 4.3.1.4
   L-Glutamate + 5forthf c ⇌ H+ + 5,6,7,8-Tetrahydrofolate + N-Formimidoyl-L-glutamate  (cytosol)
   Genes: ftcD

6. Formate-tetrahydrofolate ligase, EC 6.3.4.3
   ATP + Formate + 5,6,7,8-Tetrahydrofolate → 10-Formyltetrahydrofolate + ADP + Phosphate  (cytosol)
   Genes: BED41_RS03790

7. 2-amino-4-hydroxy-6-hydroxymethyldihydropteridine diphosphokinase
   ATP + 2 Amino 4 hydroxy 6 hydroxymethyl 7 8 dihydropteridine → AMP + H+ + 2 Amino 4 hydroxy 6 hydroxymethyl 7 8 dihydropteridine diphosphate  (cytosol)
   Genes: folK

8. Dihydropteroate synthase, EC 2.5.1.15
   4-Aminobenzoate + 2 Amino 4 hydroxy 6 hydroxymethyl 7 8 dihydropteridine diphosphate → Dihydropteroate + Diphosphate  (cytosol)
   Genes: folP

9. 5 10 methylenetetrahydrofolatereductase  NADPH, EC 1.5.1.20
   2 H+ + 5,10-Methylenetetrahydrofolate + NADPH → 5-Methyltetrahydrofolate + NADP+  (cytosol)
   Genes: metF

Genes: folP, BED41_RS03790, ftcD, folK, BED41_RS07855, BED41_RS11545, metF